L-asparagine biosynthesis in Hymenobacter psychrotolerans DSM 18569

Class: Amino-acid biosynthesis. Proteins placed by automatic annotation (unreviewed entries).

Sub-pathway: L-asparagine from L-aspartate (ammonia route)
Step 1 of 1: aspartate--ammonia ligase (EC 6.3.1.1). Genes: asnA (SAMN02746009_01996, A0A1M6XBQ0)
  L-aspartate + NH4(+) + ATP = L-asparagine + AMP + diphosphate + H(+) [RHEA:11372]
